EMBL GEMs Neptuniibacter marinus ATR 1 1, a genome-scale metabolic model of Neptuniibacter marinus ATR 1 1: subsystems with one or two reactions
The model file names no subsystems; reactions are grouped by the subsystem or pathway that their identifiers have in BiGG, VMH, KEGG or MetaCyc, so a group may be only a fragment of its pathway.

Benzoate degradation
- CoA + 3-Oxoadipyl-CoA => Acetyl-CoA + Succinyl-CoA in the cytosol. 3-oxoadipyl-CoA thiolase (EC 2.3.1.174), encoded by WP_067868123.1.

Urea cycle and metabolism of amino groups
- 4-Aminobutanal + H2O + NADP+ => 4-Aminobutanoate + 2 H+ + NADPH in the cytosol. 4-Aminobutyraldehyde:NAD+ oxidoreductase (EC 1.2.1.3), encoded by WP_067869361.1.

Aminosugars metabolism
- N-Acetyl-D-glucosamine 6-phosphate <=> N-Acetyl-D-glucosamine 1-phosphate in the cytosol. Phosphoacetylglucosamine mutase (EC 5.4.2.3), no gene assigned.

Carbohydrate Metabolism
- (S)-2-Acetolactate + H+ => CO2 + R Acetoin in the cytosol. Acetolactate decarboxylase (EC 4.1.1.5), no gene assigned.

Propanoate metabolism
- ATP + CoA + Propionate (n-C3:0) => AMP + Propanoyl-CoA + Diphosphate in the cytosol. Acetyl-CoA synthase (propionate) (EC 6.2.1.17), encoded by WP_067867451.1.

Nucleotides and nucleic acids
- ATP + Deoxycytidine => ADP + DCMP + H+ in the cytosol. Deoxycytidine kinase (EC 2.7.1.145, 2.7.1.213, 2.7.1.74), no gene assigned.

Thiamine metabolism
- 5-amino-1-(5-phospho-D-ribosyl)imidazole + 2 H+ => 4-Amino-5-hydroxymethyl-2-methylpyrimidine + Glycolaldehyde + Phosphate in the cytosol. 4 amino 5 hydroxymethyl 2 methylpyrimidine synthetase, no gene assigned.

Coenzymes and prosthetic groups
- 5-amino-1-(5-phospho-D-ribosyl)imidazole + H2O => 4-Amino-5-hydroxymethyl-2-methylpyrimidine + Glycolaldehyde + 0.5 O2 + Phosphate in the cytosol. 4 amino 5 hydroxymethyl 2 methylpyrimidine synthetase, no gene assigned.

IMP Biosynthesis
- 5-amino-1-(5-phospho-D-ribosyl)imidazole + CO2 <=> 5-amino-1-(5-phospho-D-ribosyl)imidazole-4-carboxylate + H+ in the cytosol. Phosphoribosylaminoimidazole carboxylase (EC 4.1.1.21), encoded by WP_067868572.1.

Stickland Reaction
- 2-Oxoglutarate + D-Alanine <=> D-Glutamate + Pyruvate in the cytosol. D-alanine transaminase (EC 2.6.1.21), encoded by WP_067866067.1.

Glycerolipid metabolism
- D-Glyceraldehyde + H+ + NADPH => Glycerol + NADP+ in the cytosol. Alcohol dehydrogenase  glycerol  NADP (EC 1.1.1.72), encoded by WP_067862945.1 or WP_082792406.1.
- D-Glyceraldehyde + H2O + NAD+ => (R)-Glycerate + 2 H+ + NADH in the cytosol. D-Glyceraldehyde dehydrogenase (EC 1.2.1.3), encoded by WP_067868454.1 or WP_067869361.1.

Redox Metabolism
- Formaldehyde + H2O + NAD+ => Formate + 2 H+ + NADH in the cytosol. Aldehyde dehydrogenase  formaldehyde  NAD (EC 1.2.1.46), encoded by WP_067868454.1.

beta-Alanine metabolism
- Beta-Alanine + Pyruvate <=> L-Alanine + Malonate semialdehyde in the cytosol. B alanine pyruvate aminotransferase (EC 2.6.1.18), no gene assigned.

Alternate Carbon and Nitrogen source, Amines and Polyamines Metabolism
- Betaine aldehyde + H2O + NADP+ => Glycine betaine + 2 H+ + NADPH in the cytosol. Betaine-aldehyde dehydrogenase (EC 1.2.1.8), encoded by WP_067868454.1.
- H2O + Choline sulfate => Choline + H+ + Sulfate in the cytosol. CHOLINE-SULFATASE-RXN (EC 3.1.6.6), no gene assigned.

Aromatic Compound degradation
- CoA + 4 H+ + O-Succinylbenzoyl-CoA <=> Succinyl-CoA + Benzoyl-CoA in the cytosol. Benzoylsuccinyl-CoA thiolase, no gene assigned.
- 4 H+ + Succinyl-CoA + Benzoate <=> Succinate + Benzoyl-CoA in the cytosol. Succinyl:benzoate CoA transferase, no gene assigned.

Cellulose Metabolism
- Phosphate + Cellobiose <=> D-Glucose 1-phosphate + D-Glucose in the cytosol. Cellobiose phosphorylase (EC 2.4.1.20), no gene assigned.

Other Amino Acid Metabolism
- Choline + NAD+ => Betaine aldehyde + H+ + NADH in the cytosol. Choline dehydrogenase (EC 1.1.1.1), encoded by WP_067861852.1.

Transport, ABC system
- ATP [cytosol] + H2O [cytosol] + Choline sulfate [periplasm] => ADP [cytosol] + H+ [cytosol] + Phosphate [cytosol] + Choline sulfate [cytosol]. Choline sulfate ABC transporter, no gene assigned.
- ATP [cytosol] + H2O [cytosol] + Urea [periplasm] => ADP [cytosol] + H+ [cytosol] + Phosphate [cytosol] + Urea [cytosol]. Urea transport via ABC system (periplasm), encoded by WP_067869220.1 and WP_067869226.1 and WP_067869229.1 and WP_067869232.1 and WP_067869250.1.

Pyrimidine metabolism
- CTP + H+ + H2O => Ammonium + UTP in the cytosol. DCTP deaminase (EC 3.5.4.13), encoded by WP_067866405.1.

Riboflavin metabolism
- GTP + 3 H2O => Formate + 2 H+ + Diphosphate + 2 5 Diamino 6 hydroxy 4 5 phosphoribosylamino pyrimidine in the cytosol. GTP cyclohydrolase II, encoded by WP_067862616.1.
- H+ + H2O + 2 5 Diamino 6 hydroxy 4 5 phosphoribosylamino pyrimidine => 5-Amino-6-(5'-phosphoribosylamino)uracil + Ammonium in the cytosol. Diaminohydroxyphosphoribosylaminopyrimidine deaminase, encoded by WP_067863296.1.

Fructose and mannose metabolism
- D-Fructose 1-phosphate <=> Dihydroxyacetone phosphate + D-Glyceraldehyde in the cytosol. D Fructose 1 phosphate D glyceraldehyde 3 phosphate lyase (EC 4.1.2.13), no gene assigned.
- GTP + H+ + D-Mannose 1-phosphate => GDP-D-mannose + Diphosphate in the cytosol. Mannose 1 phosphate guanylyltransferase (EC 2.7.7.13), encoded by WP_067865260.1.

Methane metabolism
- Formate + NAD+ => CO2 + NADH in the cytosol. Formate dehydrogenase (EC 1.2.1.2), encoded by WP_067866915.1 and WP_067866917.1.

Membrane bioenergetics
- FMN + H+ + NADPH => NADP+ + Flavin mononucleotide reduced in the cytosol. FMN reductase  NADPH dependent, encoded by WP_067866721.1.

Central Metabolism
- FAD + Glycerol 3-phosphate => Dihydroxyacetone phosphate + FADH2 in the cytosol. Glycerol-3-phosphate dehydrogenase (FAD) (EC 1.1.99.5), encoded by WP_067866697.1.
- Myo-Inositol + NAD+ => H+ + NADH + 2-Inosose in the cytosol. Inositol 2-dehydrogenase (EC 1.1.1.18), encoded by WP_067865080.1.

One carbon pool by folate
- 5,6,7,8-Tetrahydrofolate + S Aminomethyldihydrolipoylprotein => 5,10-Methylenetetrahydrofolate + Ammonium + Dihydrolipolprotein in the cytosol. Glycine cleavage complex (EC 2.1.2.10), encoded by WP_082792412.1.

Glyoxylate Metabolism
- ATP + (R)-Glycerate => 3-Phospho-D-glycerate + ADP + H+ in the cytosol. Glycerate kinase (EC 2.7.1.31), encoded by WP_067865797.1.

Calvin cycle/Pentose phosphate pathway
- (R)-S-Lactoylglutathione <=> Reduced glutathione + Methylglyoxal in the cytosol. Glyoxalase I; Ni-dependent (EC 4.4.1.5), encoded by WP_067865885.1.

Laminarine Metabolism
- 14 H2O + Laminarin (n=30 repeat units, beta -1,3 glc) => 15 Laminaribiose in the extracellular space. Laminarinase (extracellular), encoded by WP_067869423.1.

Nucleotide Metabolism
- H+ + H2O + 5-Methylcytosine <=> Ammonium + Thymine in the cytosol. 5-Methylcytosine aminohydrolase (EC 3.5.4.1), encoded by WP_067867728.1.

Inositol phosphate metabolism
- D-Glucose 6-phosphate => 1D-myo-Inositol 1-phosphate in the cytosol. Myo Inositol 1 phosphate synthase (EC 5.5.1.4), encoded by WP_082792453.1.

Wood Ljungadhl Pathway
- H+ + 5,10-Methylenetetrahydrofolate + 2 NADH + Ferredoxin (oxidized form 4:2) <=> 5-Methyltetrahydrofolate + 2 NAD+ + Ferredoxin (reduced form 4:2) in the cytosol. 5,10-methylenetetrahydrofolate reductase (Ferredoxin) Electron bifurcating, no gene assigned.

Channel-type facilitator
- Nitrite [cytosol] => Nitrite [extracellular space]. Nitrite transport, extracellular, encoded by WP_067867562.1.

Other
- H+ + Ammonia <=> Ammonium in the cytosol. Ammomnium proton dissociation, spontaneous (no gene).

Biomass and maintenance functions
- ATP + H2O => ADP + H+ + Phosphate in the cytosol. Nucleoside-triphosphatase (ATP) (EC 3.6.4.9), encoded by WP_067862544.1 or WP_067865915.1 or WP_067868196.1.
- ATP + H2O => ADP + H+ + Phosphate in the cytosol. ATP maintenance requirement (EC 3.6.1.15, 3.6.1.3, 3.6.1.5), spontaneous (no gene).

Nitrite metabolism
- Nitrate + Reduced thioredoxin => H2O + Nitrite + Oxidized thioredoxin in the cytosol. NTRARz, encoded by WP_067866372.1.

Aromatic Acid Breakdown
- Phenylacetic acid [extracellular space] <=> Phenylacetic acid [periplasm]. Phenylacetic acid transport via outer membrane porin, encoded by WP_067867847.1.

Gluconeogenesis
- H+ + Pyruvate + Lipoamide => CO2 + S-Acetyldihydrolipoamide in the cytosol. Pyruvate dehydrogenase (lipoamide) (EC 1.2.4.1), encoded by WP_067867850.1.
- CoA + S-Acetyldihydrolipoamide <=> Acetyl-CoA + Dihydrolipoamide in the cytosol. Pyruvate dehydrogenase (dihydrolipoamide) reversible (EC 2.3.1.12), encoded by WP_067867820.1.

Respiration
- ATP + Diphosphate => ADP + Inorganic triphosphate in the cytosol. Polyphosphate kinase, encoded by WP_067862593.1 or WP_067868867.1.
- ATP + Phosphate => ADP + Diphosphate in the cytosol. Polyphosphate kinase, encoded by WP_067862593.1.

Putative Transporters
- H+ [extracellular space] + Phenylpropanoate [extracellular space] <=> H+ [cytosol] + Phenylpropanoate [cytosol]. 3-phenylpropionate transport via proton symport, reversible, encoded by WP_067863970.1.

Vitamin B6 metabolism
- O2 + Pyridoxine => Hydrogen peroxide + Pyridoxal in the cytosol. Pyridoxine oxidase (EC 1.4.3.5), encoded by WP_067865802.1 or WP_067865925.1.

Pyridoxine Metabolism
- 2 Hydrogen peroxide + Pyridoxamine => 2 H2O + Ammonium + 0.5 O2 + Pyridoxal in the cytosol. Pyridoxal oxidase (EC 1.4.3.5), encoded by WP_067865802.1.

Alternate Carbon source
- H2O + Raffinose => D-Fructose + Melibiose in the periplasm. Raffinose hydrolase (EC 3.2.1.26), no gene assigned.

Alanine, aspartate and glutamate metabolism
- Pyruvate + L-Serine <=> L-Alanine + Hydroxypyruvate in the cytosol. Serine-pyruvate aminotransferase (EC 2.6.1.51), encoded by WP_067864790.1.

Oxidoreduction of electron transfer metabolites
- H+ + NADPH + Succinyl-CoA <=> CoA + NADP+ + Succinic semialdehyde in the cytosol. Succinyl-coA reductase (NADPH) (EC 1.2.1.76), encoded by WP_067862806.1.

SUCC transport
- ATP [cytosol] + H2O [cytosol] + Succinate [extracellular space] => ADP [cytosol] + H+ [cytosol] + Phosphate [cytosol] + Succinate [cytosol]. Succinate transport via ABC system, encoded by WP_067863062.1.

Lipopolysaccharide biosynthesis
- DTDP-L-rhamnose + NADP+ <=> DTDP-4-dehydro-6-deoxy-L-mannose + H+ + NADPH in the cytosol. DTDP-4-dehydrorhamnose reductase (EC 1.1.1.133), encoded by WP_067862805.1.

Cofactor and Prosthetic Group Metabolism
- Hydrogen peroxide + Reduced thioredoxin => 2 H2O + Oxidized thioredoxin in the cytosol. Hydrogen peroxide reductase (thioredoxin) (EC 1.11.1.16), encoded by (WP_067863000.1 and WP_067868311.1) or (WP_067865667.1 and WP_067868311.1).

Tryptophan metabolism
- 2-Oxoglutarate + L-Tryptophan <=> L-Glutamate + Indolepyruvate in the cytosol. Tryptophan transaminase (EC 2.6.1.27), encoded by WP_067862249.1.

Aminosugar metabolism
- H2O + UDP-N-acetyl-D-glucosamine => N-Acetyl-D-mannosamine + H+ + UDP in the cytosol. UDP-N-acetyl-D-glucosamine 2-epimerase (Hydrolysis) (EC 5.1.3.7), encoded by WP_067865122.1.